Novobiocin biosynthesis - Stutzerimonas degradans
KEGG pathway sdeg00401
Organism: Stutzerimonas degradans (Prokaryotes > Bacteria > other Gammaproteobacteria > Stutzerimonas)
Genes are placed on KEGG's reference pathway by orthology. The organism may not use every step.
Class: Metabolism > Biosynthesis of other secondary metabolites

Reactions
  L-Tyrosine <=> 3-(4-Hydroxyphenyl)pyruvate. L-Tyrosine + 2-Oxoglutarate <=> 3-(4-Hydroxyphenyl)pyruvate + L-Glutamate (R00734, EC 2.6.1.1, 2.6.1.57, 2.6.1.9). Catalysed by aspartate aminotransferase: GOM96_14190; histidinol-phosphate aminotransferase: GOM96_14595, GOM96_00915; aromatic-amino-acid transaminase: GOM96_05835.
  Prephenate => 3-(4-Hydroxyphenyl)pyruvate. Prephenate + NAD+ <=> 3-(4-Hydroxyphenyl)pyruvate + CO2 + NADH + H+ (R01728, EC 1.3.1.12). Catalysed by cyclohexadieny/prephenate dehydrogenase / 3-phosphoshikimate 1-carboxyvinyltransferase: GOM96_00920.
